A KEGG organism pathway
Organism: Gallus gallus (chicken) (Eukaryotes > Animals > Birds > Galliformes)
Genes are placed on KEGG's reference pathway by orthology. The organism may not use every step.

Reaction sequence 1:
1) Propanoyl-CoA => (S)-Methylmalonyl-CoA. ATP + Propanoyl-CoA + HCO3- <=> ADP + Orthophosphate + (S)-Methylmalonyl-CoA (R01859, EC 6.4.1.3). Catalysed by propionyl-CoA carboxylase alpha subunit: PCCA (418774); propionyl-CoA carboxylase beta subunit: PCCB (768706).
2) (S)-Methylmalonyl-CoA => (R)-Methylmalonyl-CoA. (R)-Methylmalonyl-CoA <=> (S)-Methylmalonyl-CoA (R02765, EC 5.1.99.1). Catalysed by methylmalonyl-CoA/ethylmalonyl-CoA epimerase: MCEE (415385).
3) (R)-Methylmalonyl-CoA <=> Succinyl-CoA (R00833, EC 5.4.99.2). Catalysed by methylmalonyl-CoA mutase: MUT (422049).

Reaction sequence 2 (genes listed for only part of it):
1) D-Ribulose 1,5-bisphosphate => 2-Phosphoglycolate + 3-Phospho-D-glycerate. Reaction R03140. No gene is listed for this step.
2) 2-Phosphoglycolate => Glycolate. 2-Phosphoglycolate + H2O <=> Glycolate + Orthophosphate (R01334, EC 3.1.3.18). Catalysed by phosphoglycolate phosphatase: PGP (416559).
3) Glycolate + Oxygen <=> Glyoxylate + Hydrogen peroxide (R00475, EC 1.1.3.15). Catalysed by (S)-2-hydroxy-acid oxidase: HAO2 (418311), HAO1 (416728).
4) Hydrogen peroxide => Oxygen. 2 Hydrogen peroxide <=> Oxygen + 2 H2O (R00009, EC 1.11.1.6). Catalysed by catalase: CAT (423600).
5) From the product of step 3: Glyoxylate + L-Glutamate => 2-Oxoglutarate + Glycine. Glycine + 2-Oxoglutarate <=> Glyoxylate + L-Glutamate (R00372, EC 2.6.1.44). Catalysed by alanine-glyoxylate transaminase / serine-glyoxylate transaminase / serine-pyruvate transaminase: AGXT (770344).
  Alternative to step 5: Glyoxylate => Glycine. L-Alanine + Glyoxylate <=> Pyruvate + Glycine (R00369, EC 2.6.1.44). Catalysed by alanine-glyoxylate transaminase / serine-glyoxylate transaminase / serine-pyruvate transaminase: AGXT.
6) Glycine => L-Serine. 5,10-Methylenetetrahydrofolate + Glycine + H2O <=> Tetrahydrofolate + L-Serine (R00945, EC 2.1.2.1). Catalysed by glycine hydroxymethyltransferase: SHMT1 (416520).
7) L-Serine + Glyoxylate <=> Hydroxypyruvate + Glycine (R00588, EC 2.6.1.45). Catalysed by alanine-glyoxylate transaminase / serine-glyoxylate transaminase / serine-pyruvate transaminase: AGXT.
8) Hydroxypyruvate => D-Glycerate. D-Glycerate + NAD+ <=> Hydroxypyruvate + NADH + H+ (R01388, EC 1.1.1.81). Catalysed by glyoxylate/hydroxypyruvate reductase: GRHPR (426806). Alternatively: D-Glycerate + NADP+ <=> Hydroxypyruvate + NADPH + H+ (R01392, EC 1.1.1.79, 1.1.1.81). Catalysed by glyoxylate/hydroxypyruvate reductase: GRHPR.
9) D-Glycerate => 3-Phospho-D-glycerate. Reaction R01514. No gene is listed for this step.
10) From the product of step 7: Glycine => Ammonia. Glycine + Tetrahydrofolate + NAD+ <=> 5,10-Methylenetetrahydrofolate + Ammonia + CO2 + NADH + H+ (R01221, EC 1.4.1.27). Catalysed by glycine cleavage system P protein (glycine dehydrogenase): GLDC (374222); dihydrolipoyl dehydrogenase: DLD (417699); glycine cleavage system T protein (aminomethyltransferase): AMT (395566); glycine cleavage system H protein: GCSH (415803).

Reaction sequence 3 (genes listed for only part of it):
1) Acetyl-CoA + Oxaloacetate <=> Citrate. Citrate + CoA <=> Acetyl-CoA + H2O + Oxaloacetate (R00351, EC 2.3.3.1). Catalysed by citrate synthase: CS (100858903).
2) Citrate <=> cis-Aconitate. Citrate <=> cis-Aconitate + H2O (R01325, EC 4.2.1.3). Catalysed by aconitate hydratase: ACO2 (374009), ACO1 (373916).
3) cis-Aconitate <=> Isocitrate. Isocitrate <=> cis-Aconitate + H2O (R01900, EC 4.2.1.3). Catalysed by aconitate hydratase: ACO2, ACO1.
4) Isocitrate => Glyoxylate. Reaction R00479. No gene is listed for this step.
5) Acetyl-CoA + Glyoxylate => (S)-Malate. Reaction R00472 or R00473 then R10612. No gene is listed for this step.
6) (S)-Malate <=> Oxaloacetate. (S)-Malate + NAD+ <=> Oxaloacetate + NADH + H+ (R00342, EC 1.1.1.37). Catalysed by malate dehydrogenase: MDH1 (421281); malate dehydrogenase: MDH2 (417517).

Further reactions:
  Acetyl-CoA => Acetoacetyl-CoA. 2 Acetyl-CoA <=> CoA + Acetoacetyl-CoA (R00238, EC 2.3.1.9). Catalysed by acetyl-CoA C-acetyltransferase: ACAT2 (421587), ACAT1 (418968).
  (2S)-Ethylmalonyl-CoA <=> (2R)-Ethylmalonyl-CoA (R09979, EC 5.1.99.1). Catalysed by methylmalonyl-CoA/ethylmalonyl-CoA epimerase: MCEE.
  Glycolate <=> Glyoxylate. Glycolate + NADP+ <=> Glyoxylate + NADPH + H+ (R00465, EC 1.1.1.79). Catalysed by glyoxylate/hydroxypyruvate reductase: GRHPR.
  L-Glutamate => L-Glutamine. ATP + L-Glutamate + Ammonia <=> ADP + Orthophosphate + L-Glutamine (R00253, EC 6.3.1.2). Catalysed by glutamine synthetase: GLUL (396489), GSL (417253).
  Hydroxypyruvate <=> 2-Hydroxy-3-oxopropanoate (R01394, EC 5.3.1.22). Catalysed by hydroxypyruvate isomerase: HYI (424567).
  D-Glycerate => 2-Phospho-D-glycerate. D-Glycerate + ATP <=> 2-Phospho-D-glycerate + ADP (R08572, EC 2.7.1.165). Catalysed by glycerate 2-kinase: GLYCTK (427577).
  Acetate => Acetyl-CoA. ATP + Acetate + CoA <=> AMP + Diphosphate + Acetyl-CoA (R00235, EC 6.2.1.1). Catalysed by acetyl-CoA synthetase: ACSS1A (416714), ACSS2 (419158), ACSS1B (423347).
  4-Hydroxy-2-oxoglutarate <=> Pyruvate + Glyoxylate (R00470, EC 4.1.3.16). Catalysed by 4-hydroxy-2-oxoglutarate aldolase: HOGA1 (770036).
  N-Formylderivatives => Formate. L-Formylkynurenine + H2O <=> Formate + L-Kynurenine (R01959, EC 3.5.1.9). Catalysed by arylformamidase: AFMID (769005).

This pathway is Glyoxylate and dicarboxylate metabolism - Gallus gallus (chicken).
KEGG pathway gga00630
Class: Metabolism > Carbohydrate metabolism

Modules complete in this genome:
  Propanoyl-CoA metabolism, propanoyl-CoA => succinyl-CoA (M00741)
  Glycine cleavage system (M00621)
